Organism: Lotus japonicus
Source: MapMan bin assignment (PLAZA 5.0)

Genes assigned to this bin (2):
- Lj2g0005403
- Lj2g0006290

MapMan bin: Protein homeostasis > proteolysis > serine-type peptidase activities > chloroplast Clp-type protease complex > adaptor component ClpS
Identifier: 19.4.2.9.6
Parent bin: Protein homeostasis > proteolysis > serine-type peptidase activities > chloroplast Clp-type protease complex
